Organism: Thermothielavioides terrestris NRRL 8126. Proteins placed by automatic annotation (unreviewed entries).

Sub-pathway: FMN from riboflavin (ATP route)
Step 1 of 1: riboflavin kinase (EC 2.7.1.26). Genes: THITE_2142055 (G2QQU0), THITE_2119039 (G2RB71)
  riboflavin + ATP = FMN + ADP + H(+) [RHEA:14357]

Pathway: FMN biosynthesis (cofactor biosynthesis) in Thermothielavioides terrestris NRRL 8126.
